MapMan bin: RNA processing > messenger ribonucleoparticle (mRNP) export > TREX/THO mRNP trafficking complex > helicase (UAP56)
Species: Capsicum annuum
Database: MapMan bin assignment (PLAZA 5.0)
Identifier: 16.10.1.3
Parent bin: RNA processing > messenger ribonucleoparticle (mRNP) export > TREX/THO mRNP trafficking complex

Genes assigned to this bin (2):
- CAN.G287.9
- CAN.G432.2
